[NiFe] hydrogenase maturation in Methanobacterium formicicum DSM 3637

Class: Protein modification. Proteins placed by automatic annotation (unreviewed entries).

Member. Genes: A994_00745 (K2REH1)
  C-terminal L-cysteinyl-[HypE protein] + carbamoyl phosphate + ATP + H2O = C-terminal S-carboxamide-L-cysteinyl-[HypE protein] + AMP + phosphate + diphosphate + H(+) [RHEA:55636]
